Cobalamin transport and metabolism - Amphiura filiformis
KEGG pathway afil04980
Organism: Amphiura filiformis (Eukaryotes > Animals > other Deuterostomes > Echinoderms)
Derived from the reference map by orthology, which does not show that the pathway is active here.
Only part of this genome's gene assignments is listed here.
Class: Organismal Systems > Digestive system

Interactions and regulation (reference wiring, genes placed by orthology)
- 140168640 [ZNF143_76] binds 140148543 [HCFC1].
- 140148543 [HCFC1] induces expression of 140168971 [MMACHC].
- 140152830 [MMAB] activates Cob(II)alamin by binding.
- Cobamide coenzyme activates 140151346 [MUT].
- Cobamide coenzyme binds 140161317 [MMAA].
- 140161317 [MMAA] binds 140151346 [MUT].
- Hydroxocobalamin/Cyanocobalamin/Methylcobalamin activates 140168971 [MMACHC] by binding.
- Cob(II)alamin binds 140151036 [MMADHC].
- Cob(II)alamin activates 140151036 [MMADHC] by binding.
- 140151036 [MMADHC] changes state to Cob(II)alamin.

Genes
- 140153394: 5-methyltetrahydrofolate--homocysteine methyltransferase [K00548; EC 2.1.1.13]
- 140152830: cob(I)alamin adenosyltransferase [K00798; EC 2.5.1.17]
- 140151346: methylmalonyl-CoA mutase [K01847; EC 5.4.99.2]
- 140143746: lysosomal cobalamin transporter ABCD4-like [K05678; EC 7.6.2.8]
- 140153105: lysosomal cobalamin transporter ABCD4-like [K05678; EC 7.6.2.8]
- 140161317: GTPase [K07588; EC 3.6.5.-]
- 140147833: peroxiredoxin 1 [K13279; EC 1.11.1.24]
- 140138936: LMBR1 domain-containing protein 1 [K14617]
- 140168971: cyanocobalamin reductase (cyanide-eliminating) / alkylcobalamin dealkylase [K14618; EC 1.16.1.6, 2.5.1.151]
- 140148543: host cell factor 1 [K14966]
- 140168640: zinc finger protein 143/76 [K20828]
- 140151036: cobalamin trafficking protein CblD [K26006]
